MapMan bin: Protein biosynthesis > organelle machinery > plastidial ribosome > plastidial ribosome-associated proteins > ribosome biogenesis factor (RsgA)
Species: Arabidopsis thaliana
Database: MapMan bin assignment (PLAZA 5.0)
Identifier: 17.7.2.3.4
Parent bin: Protein biosynthesis > organelle machinery > plastidial ribosome > plastidial ribosome-associated proteins

Genes assigned to this bin (2):
- AT1G67460 (Minichromosome maintenance (MCM2/3/5) family protein)
- emb1688 (Minichromosome maintenance (MCM2/3/5) family protein)
